Organism: Cardamine hirsuta
Source: MapMan bin assignment (PLAZA 5.0)

Endoplasmic reticulum (12):
CARHR034420 CARHR274320 CARHR133700 CARHR065120 CARHR022140 CARHR091270 CARHR007740 CARHR004390 CARHR164940 CARHR142860 CARHR126850 CARHR071030

Chloroplast (3):
CARHR069090, CARHR094630, CARHR244100

Mitochondrion (2):
CARHR039940 CARHR190110

Apoplast (2):
CARHR015560, CARHR143800

MapMan bin: Protein modification > cysteine disulfide formation
Identifier: 18.12
Parent bin: Protein modification
Child terms with annotated genes: Protein modification > cysteine disulfide formation > endoplasmic reticulum (12); Protein modification > cysteine disulfide formation > chloroplast (3); Protein modification > cysteine disulfide formation > mitochondrion (2); Protein modification > cysteine disulfide formation > apoplast (2)
